A KEGG organism pathway
Organism: Candidatus Protochlamydia naegleriophila (Prokaryotes > Bacteria > Chlamydiota > Protochlamydia)
Derived from the reference map by orthology, which does not show that the pathway is active here.

Interactions and regulation (reference wiring, genes placed by orthology):
- Key: -> activation, -| inhibition, => induced expression, =| repressed expression, --- binding, -+- dissociation, ..> indirect effect, -/- lost interaction, ... state change.
- ptsI -> ptsH/PNK_0687 [ptsH] (phosphorylation)
- Nitrogen is linked to ptsN/ptsN2 (relation type not given)

Genes:
- ptsI (PNK_1883): phosphoenolpyruvate-protein phosphotransferase [K08483; EC 2.7.3.9]
- PNK_0687: hypothetical protein [K02784]
- ptsH (PNK_1884): Phosphocarrier protein HPr [K02784]
- ptsN (PNK_2051): PTS system IIA protein [K02806; EC 2.7.1.-]
- ptsN2 (PNK_2052): nitrogen regulatory IIA protein (enzyme IIA-ntr) (phosphotransferase enzyme II, [K02806; EC 2.7.1.-]

This pathway is Phosphotransferase system (PTS) - Candidatus Protochlamydia naegleriophila.
KEGG pathway pnl02060
Class: Environmental Information Processing > Membrane transport

The phosphoenolpyruvate (PEP)-dependent phosphotransferase system (PTS) is a major mechanism used by bacteria for uptake of carbohydrates, particularly hexoses, hexitols, and disaccharides, where the source of energy is from PEP. The PTS consists of two general components, enzyme I (EI) and histidine phosphocarrier protein (HPr), and of membrane-bound sugar specific permeases (enzymes II). Each enzyme II (EII) complex consists of one or two hydrophobic integral membrane domains (domains C and D) and two hydrophilic domains (domains A and B). EII complexes may exist as distinct proteins or as a single multidomain protein. The PTS catalyzes the uptake of carbohydrates and their conversion into their respective phosphoesters during transport. There are four successive phosphoryl transfers in the PTS. Initial autophosphorylation of EI, using PEP as a substrate, is followed by transfer of the phosphoryl group from EI to HPr. EIIA catalyzes the self-phosphoryl transfer from HPr after which the phosphoryl group is transferred to histidine or cysteine residues of EIIB. The sugar is transported through the membrane-bound EIIC and is phosphorylated by the appropriate sugar-specific EIIB.
